MapMan bin: Chromatin organisation > post-translational histone modification > PRC1 bifunctional histone ubiquitination and methylation reader complex > core components > modification writer component BMI1
Species: Calamus simplicifolius
Database: MapMan bin assignment (PLAZA 5.0)
Identifier: 12.3.6.1.1
Parent bin: Chromatin organisation > post-translational histone modification > PRC1 bifunctional histone ubiquitination and methylation reader complex > core components

Genes assigned to this bin (4):
CALSI_Maker00006241, CALSI_Maker00008769, CALSI_Maker00014377, CALSI_Maker00040355
